A KEGG organism pathway
Organism: Asaia bogorensis (Prokaryotes > Bacteria > Alphaproteobacteria > Asaia)
The steps and any description are KEGG's general ones. This genome's genes are matched to them by orthology.

[Reactions]
L-Aspartate => 4-Phospho-L-aspartate. ATP + L-Aspartate <=> ADP + 4-Phospho-L-aspartate (R00480, EC 2.7.2.4). Catalysed by aspartate kinase: Asbog_01161.
Sulfate => Adenylyl sulfate. ATP + Sulfate <=> Diphosphate + Adenylyl sulfate (R00529, EC 2.7.7.4). Catalysed by bifunctional enzyme CysN/CysC: apsK (Asbog_02141); sulfate adenylyltransferase subunit 2: Asbog_02142.
Pyruvate + L-Aspartate 4-semialdehyde => (2S,4S)-4-Hydroxy-2,3,4,5-tetrahydrodipicolinate. L-Aspartate 4-semialdehyde + Pyruvate <=> (2S,4S)-4-Hydroxy-2,3,4,5-tetrahydrodipicolinate + H2O (R10147, EC 4.3.3.7). Catalysed by 4-hydroxy-tetrahydrodipicolinate synthase: dapA (Asbog_01133).
(2S,4S)-4-Hydroxy-2,3,4,5-tetrahydrodipicolinate => 2,3,4,5-Tetrahydrodipicolinate. 2,3,4,5-Tetrahydrodipicolinate + NAD+ + H2O <=> (2S,4S)-4-Hydroxy-2,3,4,5-tetrahydrodipicolinate + NADH + H+ (R04198, EC 1.17.1.8). Catalysed by 4-hydroxy-tetrahydrodipicolinate reductase: dapB (Asbog_02820).
(2S,4S)-4-Hydroxy-2,3,4,5-tetrahydrodipicolinate => 2,3,4,5-Tetrahydrodipicolinate. 2,3,4,5-Tetrahydrodipicolinate + NADP+ + H2O <=> (2S,4S)-4-Hydroxy-2,3,4,5-tetrahydrodipicolinate + NADPH + H+ (R04199, EC 1.17.1.8). Catalysed by 4-hydroxy-tetrahydrodipicolinate reductase: dapB.

[Other genes on the map]
Asbog_00401: aspartate-semialdehyde dehydrogenase [K00133; EC 1.2.1.11]

[Compounds on the reference map, across all species]
S-Adenosyl-L-methionine; Pyruvate; L-Aspartate; Sulfate; L-Arginine; L-Serine; L-Tyrosine; L-Threonine; Adenylyl sulfate; L-Aspartate 4-semialdehyde; Isonocardicin A; 3-(4-Hydroxyphenyl)pyruvate; Nocardicin E; Nocardicin A; 4-Phospho-L-aspartate; (S)-4-Hydroxymandelate; 4-Hydroxyphenylglyoxylate; 2,3,4,5-Tetrahydrodipicolinate; N-Acetyl-L-2-amino-6-oxopimelate; L-4-Hydroxyphenylglycine; SQ 26180; Nocardicin C; Isonocardicin C; Nocardicin G; (2S,4S)-4-Hydroxy-2,3,4,5-tetrahydrodipicolinate; C20911; C20912; C20913; C20914; C20915; C20916; Tabtoxin; Tabtoxinine-beta-lactam; Isotabtoxin; Tabtoxinine-delta-lactam; N1-Acetyl-tabtoxinine-beta-lactam; Sulfazecin; MM 42842; 3alpha-Hydroxy-3-aminoacylmonobactamic acid

The pathway described above: Monobactam biosynthesis - Asaia bogorensis
KEGG pathway abg00261
Class: Metabolism > Biosynthesis of other secondary metabolites

Monobactams are beta-lactam antibiotics containing a monocyclic beta-lactam nucleus, which is structurally different from penicillin and cephalosporin core structures with another fused ring. This diagram shows biosynthesis of nocardicin A, a naturally occurring monobactam, via the pentapeptide formed by condensation of L-4-hydroxyphenylglycine (L-pHPG), L-arginine and L-serine. Other naturally occurring monobactams are also shown but the biosynthetic pathway is not yet fully characterized. Sulfazecin and other 3-aminomonobactamic acid derivatives are derived from serine or threonine, and tabtoxinine-beta-lactam is a phytotoxin. Aztreonam, a synthetic monobactam originally isolated as SQ 26,180 from Chromobacterium violaceum, is the first clinically used monobactam.

[Related pathways]
Alanine, aspartate and glutamate metabolism; Glycine, serine and threonine metabolism; Lysine biosynthesis; Phenylalanine, tyrosine and tryptophan biosynthesis
